Organism: Falsibacillus albus. Proteins placed by automatic annotation (unreviewed entries).

Sub-pathway: (S)-tetrahydrodipicolinate from L-aspartate
Step 1 of 4: aspartate kinase (EC 2.7.2.4). Genes: dapG (D9X91_08680, A0A3L7K155), D9X91_01055 (A0A3L7K5K5)
  L-aspartate + ATP = 4-phospho-L-aspartate + ADP [RHEA:23776]
Step 2 of 4: aspartate-semialdehyde dehydrogenase (EC 1.2.1.11). Genes: asd (D9X91_08685, A0A3L7K4R3)
  L-aspartate 4-semialdehyde + phosphate + NADP(+) = 4-phospho-L-aspartate + NADPH + H(+) [RHEA:24284]
Step 3 of 4: 4-hydroxy-tetrahydrodipicolinate synthase (EC 4.3.3.7). Genes: dapA (D9X91_08675, A0A3L7JYT2), hpaI (D9X91_04305, A0A3L7K3H3)
  L-aspartate 4-semialdehyde + pyruvate = (2S,4S)-4-hydroxy-2,3,4,5-tetrahydrodipicolinate + H2O + H(+) [RHEA:34171]
Step 4 of 4: 4-hydroxy-tetrahydrodipicolinate reductase (EC 1.17.1.8). Genes: dapB (D9X91_11500, A0A3L7JW83)
  (S)-2,3,4,5-tetrahydrodipicolinate + NAD(+) + H2O = (2S,4S)-4-hydroxy-2,3,4,5-tetrahydrodipicolinate + NADH + H(+) [RHEA:35323]
  (S)-2,3,4,5-tetrahydrodipicolinate + NADP(+) + H2O = (2S,4S)-4-hydroxy-2,3,4,5-tetrahydrodipicolinate + NADPH + H(+) [RHEA:35331]

Sub-pathway: LL-2,6-diaminopimelate from (S)-tetrahydrodipicolinate (acetylase route)
Step 1 of 3: tetrahydrodipicolinate N-acetyltransferase (EC 2.3.1.89). Genes: dapD (D9X91_21780, A0A3L7JIT8)
  (S)-2,3,4,5-tetrahydrodipicolinate + acetyl-CoA + H2O = L-2-acetamido-6-oxoheptanedioate + CoA [RHEA:13085]
Step 3 of 3: N-acetyldiaminopimelate deacetylase (EC 3.5.1.47). Genes: D9X91_21785 (A0A3L7JJJ1)
  N-acetyl-(2S,6S)-2,6-diaminopimelate + H2O = (2S,6S)-2,6-diaminopimelate + acetate [RHEA:20405]

Sub-pathway: DL-2,6-diaminopimelate from LL-2,6-diaminopimelate
Step 1 of 1: diaminopimelate epimerase (EC 5.1.1.7). Genes: dapF (D9X91_12160, A0A3L7JWW8)
  (2S,6S)-2,6-diaminopimelate = meso-2,6-diaminopimelate [RHEA:15393]

Sub-pathway: L-lysine from DL-2,6-diaminopimelate
Step 1 of 1: diaminopimelate decarboxylase (EC 4.1.1.20). Genes: lysA (D9X91_11100, A0A3L7JZC4)
  meso-2,6-diaminopimelate + H(+) = L-lysine + CO2 [RHEA:15101]

Pathway: L-lysine biosynthesis via DAP pathway (amino-acid biosynthesis) in Falsibacillus albus.
